Tetrahydrofolate interconversion in Glaciimonas immobilis

Class: One-carbon metabolism. Proteins placed by automatic annotation (unreviewed entries).

Member: glycine hydroxymethyltransferase (EC 2.1.2.1). Genes: glyA (HNR39_003632, A0A840RYQ2)
  (6R)-5,10-methylene-5,6,7,8-tetrahydrofolate + glycine + H2O = (6S)-5,6,7,8-tetrahydrofolate + L-serine [RHEA:15481]
Member: methylenetetrahydrofolate reductase (NADH) (EC 1.5.1.54); methylenetetrahydrofolate reductase [NAD(P)H] (EC 1.5.1.20). Genes: HNR39_004247 (A0A840RXT3)
  (6S)-5-methyl-5,6,7,8-tetrahydrofolate + NAD(+) = (6R)-5,10-methylene-5,6,7,8-tetrahydrofolate + NADH + H(+) [RHEA:19821]
Member: methylenetetrahydrofolate dehydrogenase (NADP(+)) (EC 1.5.1.5); methenyltetrahydrofolate cyclohydrolase (EC 3.5.4.9). Genes: folD (HNR39_002264, A0A840RVF2)
  (6R)-5,10-methylene-5,6,7,8-tetrahydrofolate + NADP(+) = (6R)-5,10-methenyltetrahydrofolate + NADPH [RHEA:22812]
  (6R)-5,10-methenyltetrahydrofolate + H2O = (6R)-10-formyltetrahydrofolate + H(+) [RHEA:23700]
